beta-Alanine metabolism in Aeromonas bestiarum
Subsystem of Aeromonas_bestiarum_S19_bc19_testmultiplegenomes (TheMEMOLab/SalmonMicrobialGenomeAtlas_SMGA), a genome-scale metabolic model of Aeromonas bestiarum. It holds 4 reactions and 8 genes.
The model file names no subsystems; reactions are grouped by the subsystem or pathway that their identifiers have in BiGG, VMH, KEGG or MetaCyc, so a group may be only a fragment of its pathway.

- NAD+ + CoA + Malonate semialdehyde <=> CO2 + NADH + Acetyl-CoA in the cytosol. 3 Oxopropanoate NAD plus oxidoreductase decarboxylating CoA acetylating (EC 1.2.1.18, 1.2.1.27), encoded by Aeromonas_bestiarum_S19_bc19__testmultiplegenomes.RAST.CDS.3860.
- L-Alanine + Malonate semialdehyde <=> Pyruvate + Beta-Alanine in the cytosol. L Alanine 3 oxopropanoate aminotransferase (EC 2.6.1.18), encoded by Aeromonas_bestiarum_S19_bc19__testmultiplegenomes.RAST.CDS.1897 or Aeromonas_bestiarum_S19_bc19__testmultiplegenomes.RAST.CDS.1554 or Aeromonas_bestiarum_S19_bc19__testmultiplegenomes.RAST.CDS.1555.
- 2 H+ + NADH + Beta-Alanine <=> H2O + NAD+ + Beta-Aminopropion aldehyde in the cytosol. 3 aminopropanal NAD plus oxidoreductase (EC 1.2.1.-, 1.2.1.19, 1.2.1.3), encoded by Aeromonas_bestiarum_S19_bc19__testmultiplegenomes.RAST.CDS.1895 or Aeromonas_bestiarum_S19_bc19__testmultiplegenomes.RAST.CDS.277 or Aeromonas_bestiarum_S19_bc19__testmultiplegenomes.RAST.CDS.3018.
- ATP + Beta-Alanine + pant_R => 2 H+ + Diphosphate + AMP + pnto_R in the cytosol. Pantoate beta alanine ligase AMP forming (EC 6.3.2.1), encoded by Aeromonas_bestiarum_S19_bc19__testmultiplegenomes.RAST.CDS.2529.